Generation of superoxide radicals

Organism: Lactuca sativa
Source: Plant Reactome R-LSA-9607185

Inferred computationally, by protein orthology, from the curated rice pathway; names of forms and residue numbers follow that pathway's proteins.

Part of: Reactive oxygen species (ROS) homeostasis

Steps (the source gives no order):

(1) RBOH generate superoxide from oxygen in plastid
Reaction: NADPH [plastid stroma] + 2 O2 [plastid] → H+ [plastid stroma] + NADP+ [plastid stroma] + 2 O2.- [chloroplast]
Catalysed by: RBOH / NADPH oxidase [chloroplast thylakoid membrane], superoxide-generating NAD(P)H oxidase activity (EC 1.6.3)
Where:
  O2.- = superoxide
  RBOH / NADPH oxidase = any of RBOHE, RBOHF
Leads on, in another pathway, to: Superoxide dismutase plastid (in Removal of superoxide radicals)

(2) RBOHs generate superoxide from oxygen during respiration in the mitochondria
Reaction: NADPH + 2 O2 → H+ + NADP+ + 2 O2.-
Location: mitochondrial matrix
Catalysed by: RBOH / NADPH oxidases [mitochondrion], superoxide-generating NAD(P)H oxidase activity (EC 1.6.3)
Where:
  RBOH / NADPH oxidases = any of gene-LSAT_3X11620, gene-LSAT_8X85441
Leads on, in another pathway, to: Superoxide dismutase mt (in Removal of superoxide radicals)

(3) peroxidase (ROS generating) activity in extracellular matrix
Reaction: 2 H2O + 2 phenoxyl radical of a phenolic donor → H2O2 + 2 phenolic donor
Location: extracellular region
Where:
  phenoxyl radical of a phenolic donor = phenolic radical donor
Leads on, in another pathway, to: peroxidase (oxidase) activity in extracellular matrix (in Removal of superoxide radicals)

(4) Expression of peroxidases
Outputs: Homologues of OsPRX95
Location: extracellular region
Activated by: EGT2TF complex [nucleoplasm]
Where:
  Homologues of OsPRX95 = any of OsPRX95 (gene-LSAT_1X121761), OsPRX95 (gene-LSAT_1X126661), OsPRX95 (gene-LSAT_1X121821), OsPRX95 (gene-LSAT_1X121741), OsPRX95 (gene-LSAT_1X126621)
  EGT2TF complex = complex of 8 gene-LSAT_9X104560

Members (8): gene-LSAT_1X121741, gene-LSAT_1X121761, gene-LSAT_1X121821, gene-LSAT_1X126621, gene-LSAT_1X126661, gene-LSAT_3X11620, gene-LSAT_8X85441, gene-LSAT_9X104560
Oryza sativa Japonica Group genes: RBOHE, RBOHF